Acetyl-CoA biosynthesis in Acinetobacter higginsii

Class: Metabolic intermediate biosynthesis. Proteins placed by automatic annotation (unreviewed entries).

Sub-pathway: acetyl-CoA from acetate
Step 1 of 2: acetate kinase (EC 2.7.2.1). Genes: ackA (F902_00704, N9T1M0)
  acetate + ATP = acetyl phosphate + ADP [RHEA:11352]
Step 2 of 2: phosphate acetyltransferase (EC 2.3.1.8). Genes: F902_00705 (N9TBM5)
  acetyl-CoA + phosphate = acetyl phosphate + CoA [RHEA:19521]
